UDP-N-acetyl-alpha-D-glucosamine biosynthesis in Lactovum miscens

Class: Nucleotide-sugar biosynthesis. Proteins placed by automatic annotation (unreviewed entries).

Sub-pathway: UDP-N-acetyl-alpha-D-glucosamine from N-acetyl-alpha-D-glucosamine 1-phosphate
Step 1 of 1: UDP-N-acetylglucosamine diphosphorylase (EC 2.7.7.23); glucosamine-1-phosphate N-acetyltransferase (EC 2.3.1.157). Genes: glmU (HNQ37_001443, A0A841CAE0)
  N-acetyl-alpha-D-glucosamine 1-phosphate + UTP + H(+) = UDP-N-acetyl-alpha-D-glucosamine + diphosphate [RHEA:13509]
  alpha-D-glucosamine 1-phosphate + acetyl-CoA = N-acetyl-alpha-D-glucosamine 1-phosphate + CoA + H(+) [RHEA:13725]
